Pathway: Pentose phosphate pathway - Dyadobacter fermentans
KEGG pathway dfe00030
Organism: Dyadobacter fermentans (Prokaryotes > Bacteria > Bacteroidota > Dyadobacter)
Derived from the reference map by orthology, which does not show that the pathway is active here.
Class: Metabolism > Carbohydrate metabolism

Pentose phosphate pathway (Pentose phosphate cycle) (module M00004, complete in this genome):
1) beta-D-Glucose 6-phosphate => D-Glucono-1,5-lactone 6-phosphate. beta-D-Glucose 6-phosphate + NADP+ <=> D-Glucono-1,5-lactone 6-phosphate + NADPH + H+ (R02736, EC 1.1.1.363, 1.1.1.49). Catalysed by glucose-6-phosphate 1-dehydrogenase: Dfer_5182. Alternatively: beta-D-Glucose 6-phosphate + NAD+ <=> D-Glucono-1,5-lactone 6-phosphate + NADH + H+ (R10907, EC 1.1.1.363). Catalysed by glucose-6-phosphate 1-dehydrogenase: Dfer_5182.
2) D-Glucono-1,5-lactone 6-phosphate => 6-Phospho-D-gluconate. D-Glucono-1,5-lactone 6-phosphate + H2O <=> 6-Phospho-D-gluconate (R02035, EC 3.1.1.31). Catalysed by 6-phosphogluconolactonase: Dfer_5183; 6-phosphogluconolactonase: Dfer_3105, Dfer_2435.
3) 6-Phospho-D-gluconate => D-Ribulose 5-phosphate. 6-Phospho-D-gluconate + NADP+ <=> D-Ribulose 5-phosphate + CO2 + NADPH + H+ (R01528, EC 1.1.1.44). Catalysed by 6-phosphogluconate dehydrogenase: Dfer_5181. Alternatively: 6-Phospho-D-gluconate + NAD+ <=> D-Ribulose 5-phosphate + CO2 + NADH + H+ (R10221, EC 1.1.1.343). Catalysed by 6-phosphogluconate dehydrogenase: Dfer_5181.
4) D-Ribulose 5-phosphate <=> D-Xylulose 5-phosphate (R01529, EC 5.1.3.1). Catalysed by ribulose-phosphate 3-epimerase: Dfer_5109.
5) From the product of step 3: D-Ribulose 5-phosphate <=> D-Ribose 5-phosphate. D-Ribose 5-phosphate <=> D-Ribulose 5-phosphate (R01056, EC 5.3.1.6). Catalysed by ribose 5-phosphate isomerase A: Dfer_2177; ribose 5-phosphate isomerase B: Dfer_4874.
6) D-Ribose 5-phosphate + D-Xylulose 5-phosphate <=> Sedoheptulose 7-phosphate + D-Glyceraldehyde 3-phosphate. Sedoheptulose 7-phosphate + D-Glyceraldehyde 3-phosphate <=> D-Ribose 5-phosphate + D-Xylulose 5-phosphate (R01641, EC 2.2.1.1). Catalysed by transketolase: Dfer_2126, Dfer_2127, Dfer_5103, Dfer_5105, Dfer_2935, Dfer_2936.
7) Sedoheptulose 7-phosphate + D-Glyceraldehyde 3-phosphate <=> D-Erythrose 4-phosphate + D-Fructose 6-phosphate (R08575, EC 2.2.1.2). Catalysed by transaldolase: Dfer_5045.
8) D-Erythrose 4-phosphate + D-Xylulose 5-phosphate <=> D-Fructose 6-phosphate + D-Glyceraldehyde 3-phosphate. D-Fructose 6-phosphate + D-Glyceraldehyde 3-phosphate <=> D-Erythrose 4-phosphate + D-Xylulose 5-phosphate (R01067, EC 2.2.1.1). Catalysed by transketolase: Dfer_2126, Dfer_2127, Dfer_5103, Dfer_5105, Dfer_2935, Dfer_2936.
9) D-Fructose 6-phosphate <=> alpha-D-Glucose 6-phosphate. alpha-D-Glucose 6-phosphate <=> D-Fructose 6-phosphate (R13199, EC 5.3.1.9). Catalysed by glucose-6-phosphate isomerase: Dfer_1231.
10) alpha-D-Glucose 6-phosphate <=> beta-D-Glucose 6-phosphate (R02739, EC 5.3.1.9). Catalysed by glucose-6-phosphate isomerase: Dfer_1231.

Formaldehyde assimilation, ribulose monophosphate pathway (module M00345, partly present):
1) D-Ribulose 5-phosphate + Formaldehyde <=> D-arabino-Hex-3-ulose 6-phosphate. Reaction R05338. No gene is listed for this step.
2) D-arabino-Hex-3-ulose 6-phosphate <=> D-Fructose 6-phosphate. Reaction R05339. No gene is listed for this step.
3) D-Fructose 6-phosphate => D-Fructose 1,6-bisphosphate. ATP + D-Fructose 6-phosphate <=> ADP + D-Fructose 1,6-bisphosphate (R00756, EC 2.7.1.11). Catalysed by 6-phosphofructokinase 1: Dfer_3102; 6-phosphofructokinase 2: Dfer_4571.
4) D-Fructose 1,6-bisphosphate <=> D-Glyceraldehyde 3-phosphate. D-Fructose 1,6-bisphosphate <=> Glycerone phosphate + D-Glyceraldehyde 3-phosphate (R01068, EC 4.1.2.13). Catalysed by fructose-bisphosphate aldolase, class II: Dfer_5696, Dfer_2688.

Further reactions:
* 2-Dehydro-3-deoxy-6-phospho-D-gluconate <=> D-Glyceraldehyde 3-phosphate + Pyruvate (R05605, EC 4.1.2.14). Catalysed by 2-dehydro-3-deoxyphosphogluconate aldolase / (4S)-4-hydroxy-2-oxoglutarate aldolase: Dfer_4126, Dfer_1016.
* D-Ribose 5-phosphate <=> 5-Phospho-alpha-D-ribose 1-diphosphate. ATP + D-Ribose 5-phosphate <=> AMP + 5-Phospho-alpha-D-ribose 1-diphosphate (R01049, EC 2.7.6.1). Catalysed by ribose-phosphate pyrophosphokinase: Dfer_0421.
* 2-Dehydro-3-deoxy-D-gluconate => 2-Dehydro-3-deoxy-6-phospho-D-gluconate. ATP + 2-Dehydro-3-deoxy-D-gluconate <=> ADP + 2-Dehydro-3-deoxy-6-phospho-D-gluconate (R01541, EC 2.7.1.45). Catalysed by 2-dehydro-3-deoxygluconokinase: Dfer_4125.
* D-Glyceraldehyde 3-phosphate => 3-Phospho-D-glycerate. D-Glyceraldehyde 3-phosphate + NADP+ + H2O <=> 3-Phospho-D-glycerate + NADPH + H+ (R01058, EC 1.2.1.9). Catalysed by glyceraldehyde-3-phosphate dehydrogenase (NADP+): Dfer_2516.
* D-Fructose 1,6-bisphosphate => D-Fructose 6-phosphate. D-Fructose 1,6-bisphosphate + H2O <=> D-Fructose 6-phosphate + Orthophosphate (R00762, EC 3.1.3.11). Catalysed by fructose-1,6-bisphosphatase I: Dfer_4096.
* alpha-D-Glucose 6-phosphate <=> beta-D-Fructose 6-phosphate (R02740, EC 5.3.1.9). Catalysed by glucose-6-phosphate isomerase: Dfer_1231.
* D-Gluconic acid => 6-Phospho-D-gluconate. ATP + D-Gluconic acid <=> ADP + 6-Phospho-D-gluconate (R01737, EC 2.7.1.12). Catalysed by gluconokinase: Dfer_4804.
* D-Glucono-1,5-lactone => D-Gluconic acid. D-Glucono-1,5-lactone + H2O <=> D-Gluconic acid (R01519, EC 3.1.1.17). Catalysed by gluconolactonase: Dfer_2426, Dfer_4750, Dfer_4886.
* D-Ribose <=> D-Ribose 5-phosphate. ATP + D-Ribose <=> ADP + D-Ribose 5-phosphate (R01051, EC 2.7.1.15). Catalysed by ribokinase: Dfer_1980.
* alpha-D-Ribose 1-phosphate <=> D-Ribose 5-phosphate (R01057, EC 5.4.2.2). Catalysed by phosphoglucomutase: Dfer_4939.
* beta-D-Glucose <=> D-Glucono-1,5-lactone. beta-D-Glucose + NAD+ <=> D-Glucono-1,5-lactone + NADH + H+ (R01520, EC 1.1.1.47). Catalysed by glucose 1-dehydrogenase: Dfer_1228.
* beta-D-Glucose <=> D-Glucono-1,5-lactone. beta-D-Glucose + NADP+ <=> D-Glucono-1,5-lactone + NADPH + H+ (R01521, EC 1.1.1.47). Catalysed by glucose 1-dehydrogenase: Dfer_1228.
* 2-Deoxy-D-ribose 5-phosphate <=> D-Glyceraldehyde 3-phosphate. 2-Deoxy-D-ribose 5-phosphate <=> D-Glyceraldehyde 3-phosphate + Acetaldehyde (R01066, EC 4.1.2.4). Catalysed by deoxyribose-phosphate aldolase: Dfer_3950.
* Deoxyribose <=> 2-Deoxy-D-ribose 5-phosphate. 2-Deoxy-D-ribose 5-phosphate + ADP <=> Deoxyribose + ATP (R02750, EC 2.7.1.15). Catalysed by ribokinase: Dfer_1980.
* D-Glucose => D-Glucono-1,5-lactone. D-Glucose + Ubiquinone <=> D-Glucono-1,5-lactone + Ubiquinol (R06620, EC 1.1.5.2). Catalysed by quinoprotein glucose dehydrogenase: Dfer_0311, Dfer_1378, Dfer_1611, Dfer_4957, Dfer_1014, Dfer_4620.
* D-Glucosaminate-6-phosphate => 2-Dehydro-3-deoxy-6-phospho-D-gluconate. D-Glucosaminate-6-phosphate <=> 2-Dehydro-3-deoxy-6-phospho-D-gluconate + Ammonia (R10408, EC 4.3.1.29). Catalysed by D-glucosaminate-6-phosphate ammonia-lyase: Dfer_0481, Dfer_2440.

Modules complete in this genome:
* Pentose phosphate pathway (Pentose phosphate cycle) (M00004)
* PRPP biosynthesis, ribose-5P => PRPP (M00005)
* Pentose phosphate pathway, oxidative phase, glucose-6P => ribulose-5P (M00006)
* Pentose phosphate pathway, non-oxidative phase, fructose-6P => ribose-5P (M00007)
* Galacturonate degradation, bacteria, galacturonate => pyruvate + glyceraldehyde-3P (M00631)
